EMBL GEMs Pseudodonghicola xiamenensis DSM 18339: Transport, Outer Membrane
Organism: Pseudodonghicola xiamenensis DSM 18339
19 reactions and 4 genes.
The model file names no subsystems; reactions are grouped by the subsystem or pathway that their identifiers have in BiGG, VMH, KEGG or MetaCyc, so a group may be only a fragment of its pathway.

- 2-Dehydro-D-gluconate [extracellular space] <-> 2-Dehydro-D-gluconate [periplasm]. Ketogluconate transport via diffusion  extracellular to periplasm, no gene assigned.
- 3-Methylbutanoic acid [extracellular space] <-> 3-Methylbutanoic acid [periplasm]. 3-methylbutanoic acid transport via diffusion (extracellular to periplasm), encoded by WP_084436980.1.
- 4-Hydroxybenzoate [extracellular space] <-> 4-Hydroxybenzoate [periplasm]. 4-Hydroxybenzoate transport (extracellular), encoded by WP_084436980.1.
- Arsenate [extracellular space] <-> Arsenate [periplasm]. Arsenate transporter (extracellular to periplasm), encoded by WP_084436980.1.
- Catechol [extracellular space] <-> Catechol [periplasm]. Catechol transport via diffusion  extracellular to periplasm, no gene assigned.
- Chromate [extracellular space] <-> Chromate [periplasm]. Cromate transport via diffusion (extracellular to periplasm), encoded by WP_084436980.1.
- Fe-enterobactin [extracellular space] + H+ [periplasm] -> H+ [cytosol] + Fe-enterobactin [periplasm]. Fe-enterobactin transport via ton system (extracellular), no gene assigned.
- Guanine [extracellular space] <-> Guanine [periplasm]. Guanine transport via diffusion (extracellular to periplasm), encoded by WP_084436980.1.
- 4-Hydroxyphenylacetate [extracellular space] <-> 4-Hydroxyphenylacetate [periplasm]. 4-hydroxyphenylacetate transport via diffusion (extracellular to periplasm), no gene assigned.
- Isobutyrate [extracellular space] <-> Isobutyrate [periplasm]. Isobutyrate transport via diffusion (extracellular to periplasm), encoded by WP_084436980.1.
- KDO(2)-lipid IV(A) [periplasm] -> KDO(2)-lipid IV(A) [extracellular space]. KDO(2)-lipid IV A transport via vector (periplasm to extracellular), no gene assigned.
- Oxalate [extracellular space] <-> Oxalate [periplasm]. Oxalate:Formate antiporter (extracellular to periplasm), encoded by WP_084436980.1.
- H+ [periplasm] + Salmochelin-S4-Fe-III [extracellular space] -> H+ [cytosol] + Salmochelin-S4-Fe-III [periplasm]. Salmochelin S4 Fe III transport via ton system extracellular, no gene assigned.
- Toluene [extracellular space] <-> Toluene [periplasm]. Toluene  outer membrane porin transport, encoded by WP_084436980.1.
- Vanillate [extracellular space] <-> Vanillate [periplasm]. Vanillate transport via diffusion  extracellular to periplasm, no gene assigned.
- Novobiocin [extracellular space] <-> Novobiocin [periplasm]. Novobiocin transport via diffusion (extracellular to periplasm), spontaneous (no gene).
- H+ [periplasm] + Novobiocin [periplasm] -> H+ [cytosol] + Novobiocin [extracellular space]. Novobiocin transport via TolC system, encoded by WP_028093506.1 and WP_028094948.1 and WP_028094949.1.
- Rifampin [extracellular space] <-> Rifampin [periplasm]. Rifampin transport via diffusion (extracellular to periplasm), spontaneous (no gene).
- H+ [periplasm] + Rifampin [periplasm] -> H+ [cytosol] + Rifampin [extracellular space]. Rifampin transport via TolC system, encoded by WP_028093506.1 and WP_028094948.1 and WP_028094949.1.